Chorismate biosynthesis in Alkalispirillum mobile

Class: Metabolic intermediate biosynthesis. Proteins placed by automatic annotation (unreviewed entries).

Sub-pathway: chorismate from D-erythrose 4-phosphate and phosphoenolpyruvate
Step 1 of 7: 3-deoxy-7-phosphoheptulonate synthase (EC 2.5.1.54). Genes: DFR31_1425 (A0A498C7V0)
  D-erythrose 4-phosphate + phosphoenolpyruvate + H2O = 7-phospho-2-dehydro-3-deoxy-D-arabino-heptonate + phosphate [RHEA:14717]
Step 2 of 7: 3-dehydroquinate synthase (EC 4.2.3.4). Genes: aroB (DFR31_2344, A0A498C1J7)
  7-phospho-2-dehydro-3-deoxy-D-arabino-heptonate = 3-dehydroquinate + phosphate [RHEA:21968]
Step 3 of 7: 3-dehydroquinate dehydratase (EC 4.2.1.10). Genes: aroQ (DFR31_2662, A0A498BSK5)
  3-dehydroquinate = 3-dehydroshikimate + H2O [RHEA:21096]
Step 4 of 7: shikimate dehydrogenase (NADP(+)) (EC 1.1.1.25). Genes: aroE (DFR31_2286, A0A498BU79), aroE (DFR31_1582, A0A498CH29)
  shikimate + NADP(+) = 3-dehydroshikimate + NADPH + H(+) [RHEA:17737]
Step 5 of 7: shikimate kinase (EC 2.7.1.71). Genes: aroK (DFR31_2345, A0A498C3J1)
  shikimate + ATP = 3-phosphoshikimate + ADP + H(+) [RHEA:13121]
Step 6 of 7: 3-phosphoshikimate 1-carboxyvinyltransferase (EC 2.5.1.19). Genes: aroA (DFR31_1810, A0A498C0S6)
  3-phosphoshikimate + phosphoenolpyruvate = 5-O-(1-carboxyvinyl)-3-phosphoshikimate + phosphate [RHEA:21256]
Step 7 of 7: chorismate synthase (EC 4.2.3.5). Genes: aroC (DFR31_0083, A0A498C4R6)
  5-O-(1-carboxyvinyl)-3-phosphoshikimate = chorismate + phosphate [RHEA:21020]
